Target: A6KD51
Organism: Rattus norvegicus (translated from human by orthology)
Evidence: text mining, prediction, high-throughput screens or automatic expansion of pathway diagrams; not curated as such by hand
Identifier: A6KD51

Text-mined or predicted regulation:
- A6IFX9 induces transcription of A6KD51 [ExTRI; PMID 11023875, 21241805]
- A0A8I5ZY95 induces transcription of A6KD51 [ExTRI; PMID 18359295]
- Hoxa5 induces transcription of A6KD51 [ExTRI; PMID 11923423]
- Transcription factors without a cited paper, each regulates transcription of A6KD51: A0A8I5ZMQ8, A6IHU9, Egr1, Esr1, Foxa1, Hnf4a, Mitf [PAZAR, DoRothEA confidence D]; Jun, Pou2f1 [RegNetwork, TRED, DoRothEA confidence D]